Aminobenzoate degradation in Nocardia asiatica NBRC 100129
Subsystem of 1206721.4 (emmamglass/ProbioticsAndWomensHealth), a genome-scale metabolic model of Nocardia asiatica NBRC 100129. It holds 15 reactions and 38 genes.
The model file names no subsystems; reactions are grouped by the subsystem or pathway that their identifiers have in BiGG, VMH, KEGG or MetaCyc, so a group may be only a fragment of its pathway.
The model names genes by KEGG entries, such as din:Selin_2041. These are probably homologs, not this organism's own genes.

- 4-Hydroxybenzoate + H+ -> Phenol + CO2 in the cytosol. 4-Hydroxybenzoate Carboxy-Lyase (Phenol-Forming) (EC 4.1.1.61), encoded by din:Selin_2041.
- (S)-Mandelate + FMN <-> Benzoylformate + FMNH2 in the cytosol. (S)-2-Hydroxy-2-Phenylacetate:Acceptor 2-Oxidoreductase (EC 1.1.99.31), encoded by bhm:D558_0941.
- Thiobenzamide + NADPH + O2 + H+ <-> Thiobenzamide S-oxide + H2O + NADP in the cytosol. rxn07627 (EC 1.14.13.-), encoded by noz:DMB37_06240 or mant:BHD05_09665 or noz:DMB37_27730 or nad:NCTC11293_04328 or kit:CFP65_0455.
- Thiobenzamide S-oxide + NADPH + O2 + H+ <-> Thiobenzamide S,S-dioxide + H2O + NADP in the cytosol. rxn07628 (EC 1.14.13.-), encoded by noz:DMB37_06240 or mant:BHD05_09665 or noz:DMB37_27730 or nad:NCTC11293_04328 or kit:CFP65_0455.
- Vanillin + H2O + NAD <-> NADH + 2 H+ + Vanillate in the cytosol. vanillin:NAD oxidoreductase (EC 1.2.1.67), encoded by pstg:E8M01_18255 or src:M271_05750 or phr:C6569_00880.
- Vanillate + NADH + O2 + H+ -> H2O + NAD + Formaldehyde + Protocatechuate in the cytosol. vanillate:oxygen oxidoreductase (demethylating) (EC 1.14.13.82), encoded by lcp:LC55x_5412 or ifl:C1H71_15955 or hrb:Hrubri_3943 or ncb:C0V82_17860 or mmt:Metme_3553 or lab:LA76x_0681 or hpse:HPF_20490.
- 4-Nitrophenyl phosphate + H2O <-> PNP + Phosphate in the cytosol. 4-Nitrophenylphosphatase (EC 3.1.3.1, 3.1.3.2, 3.1.3.41), encoded by bph:Bphy_7446.
- PNP + NADH + O2 + H+ <-> 4-Nitrocatechol + H2O + NAD in the cytosol. 4-nitrophenol,NADH:oxygen oxidoreductase (2-hydroxylating) (EC 1.14.13.29), encoded by rxy:Rxyl_1858 or ag:BAD30041.
- Cyanobenzene + H2O <-> Benzamide in the cytosol. benzamide hydro-lyase (EC 4.2.1.84), encoded by htq:FRZ44_50710 or ptp:RCA23_c18230 or shy:SHJG_0832.
- Benzamide + H2O -> Benzoate + NH3 in the cytosol. Acylamide aminohydrolase (EC 3.5.1.4), encoded by nbr:O3I_016470 or noz:DMB37_27875 or lagg:B0E33_10030 or nah:F5544_02205 or noz:DMB37_30450 or kal:KALB_4325 or plab:C6361_21200 or amyc:CU254_20420 or sgv:B1H19_22500 or htq:FRZ44_16220 or vei:Veis_0353.
- Nitrobenzol + NADPH + H+ <-> Nitrosobenzene + H2O + NADP in the cytosol. nitrosobenzene:NADP+ oxidoreductase (EC 1.7.1.-), encoded by ag:AAK26512.
- NADPH + H+ + Nitrosobenzene <-> N-Hydroxyarylamine + NADP in the cytosol. hydroxylaminobenzene:NADP+ oxidoreductase (EC 1.7.1.-), encoded by ag:AAK26512.
- Anthranilyl-CoA + 2 NADPH + O2 + 2 H+ -> 2-Amino-5-oxo-cyclohex-1-enecarboxy-CoA + H2O + 2 NADP in the cytosol. anthranilyl-CoA,NADH:oxygen oxidoreductase (de-aromatizing) (EC 1.14.13.40), encoded by sen:SACE_0057.
- 2 NADH + O2 + 2 H+ + Anthranilyl-CoA -> 2-Amino-5-oxo-cyclohex-1-enecarboxy-CoA + H2O + 2 NAD in the cytosol. anthranilyl-CoA,NADH:oxygen oxidoreductase (de-aromatizing) (EC 1.14.13.40), encoded by sen:SACE_0057.
- Benzoyl phosphate + H2O -> Phosphate + H+ + Benzoate in the cytosol. Benzoyl phosphate phosphohydrolase (EC 3.6.1.7), encoded by nbr:O3I_031385 or pecq:AD017_30410.

Genes: din:Selin_2041, nbr:O3I_016470, noz:DMB37_27875, lagg:B0E33_10030, nah:F5544_02205, noz:DMB37_30450, kal:KALB_4325, plab:C6361_21200, amyc:CU254_20420, sgv:B1H19_22500, htq:FRZ44_16220, vei:Veis_0353, bhm:D558_0941, noz:DMB37_06240, mant:BHD05_09665, noz:DMB37_27730, nad:NCTC11293_04328, kit:CFP65_0455, lcp:LC55x_5412, ifl:C1H71_15955, hrb:Hrubri_3943, ncb:C0V82_17860, mmt:Metme_3553, lab:LA76x_0681, hpse:HPF_20490, pstg:E8M01_18255, src:M271_05750, phr:C6569_00880, bph:Bphy_7446, htq:FRZ44_50710, ptp:RCA23_c18230, shy:SHJG_0832, ag:AAK26512, sen:SACE_0057, rxy:Rxyl_1858, ag:BAD30041, nbr:O3I_031385, pecq:AD017_30410